D-glycero-D-manno-heptose 7-phosphate biosynthesis in Leptospira idonii

Class: Carbohydrate biosynthesis. Proteins placed by automatic annotation (unreviewed entries).

Sub-pathway: D-glycero-alpha-D-manno-heptose 7-phosphate and D-glycero-beta-D-manno-heptose 7-phosphate from sedoheptulose 7-phosphate
Step 1 of 1: D-sedoheptulose-7-phosphate isomerase (EC 5.3.1.28). Genes: gmhA (EHS15_13945, A0A4R9M177)
  2 D-sedoheptulose 7-phosphate = D-glycero-alpha-D-manno-heptose 7-phosphate + D-glycero-beta-D-manno-heptose 7-phosphate [RHEA:27489]
